L-tryptophan biosynthesis in Streptomyces curacoi

Class: Amino-acid biosynthesis. Proteins placed by automatic annotation (unreviewed entries).

Sub-pathway: L-tryptophan from chorismate
Step 1 of 5: anthranilate synthase (EC 4.1.3.27). Genes: trpE (AQI70_01680, A0A117PLV3)
  chorismate + L-glutamine = anthranilate + pyruvate + L-glutamate + H(+) [RHEA:21732]
Step 2 of 5: anthranilate phosphoribosyltransferase (EC 2.4.2.18). Genes: trpD (AQI70_05410, A0A117PIW4), trpD (AQI70_02245, A0A117PM29)
  N-(5-phospho-beta-D-ribosyl)anthranilate + diphosphate = 5-phospho-alpha-D-ribose 1-diphosphate + anthranilate [RHEA:11768]
Step 3 of 5: phosphoribosylanthranilate isomerase (EC 5.3.1.24); 1-(5-phosphoribosyl)-5-[(5-phosphoribosylamino)methylideneamino]imidazole-4-carboxamide isomerase (EC 5.3.1.16). Genes: priA (AQI70_01715, A0A124H827)
  N-(5-phospho-beta-D-ribosyl)anthranilate = 1-(2-carboxyphenylamino)-1-deoxy-D-ribulose 5-phosphate [RHEA:21540]
  1-(5-phospho-beta-D-ribosyl)-5-[(5-phospho-beta-D-ribosylamino)methylideneamino]imidazole-4-carboxamide = 5-[(5-phospho-1-deoxy-D-ribulos-1-ylimino)methylamino]-1-(5-phospho-beta-D-ribosyl)imidazole-4-carboxamide [RHEA:15469]
Step 4 of 5: indole-3-glycerol-phosphate synthase (EC 4.1.1.48). Genes: trpC (AQI70_05415, A0A117PIZ3), trpC (AQI70_01660, A0A117PLU3)
  1-(2-carboxyphenylamino)-1-deoxy-D-ribulose 5-phosphate + H(+) = (1S,2R)-1-C-(indol-3-yl)glycerol 3-phosphate + CO2 + H2O [RHEA:23476]
Step 5 of 5: tryptophan synthase (EC 4.2.1.20). Genes: trpB (AQI70_01655, A0A117PM23), trpA (AQI70_01650, A0A124H823)
  (1S,2R)-1-C-(indol-3-yl)glycerol 3-phosphate + L-serine = D-glyceraldehyde 3-phosphate + L-tryptophan + H2O [RHEA:10532]
